Organism: Zoysia japonica ssp. nagirizaki
Source: MapMan bin assignment (PLAZA 5.0)

Genes assigned to this bin (1):
- Zjn_sc00009.1.g01900.1.sm.mkhc

MapMan bin: Amino acid metabolism > biosynthesis > aspartate family > aspartate-derived amino acids > aspartate kinase
Identifier: 4.1.2.2.1
Parent bin: Amino acid metabolism > biosynthesis > aspartate family > aspartate-derived amino acids
